Viral life cycle - HIV-1 - Nakaseomyces glabratus
KEGG pathway cgr03250
Organism: Nakaseomyces glabratus (Eukaryotes > Fungi > Ascomycetes > Saccharomycetes)
Derived from the reference map by orthology, which does not show that the pathway is active here.
Class: Genetic Information Processing > Information processing in viruses

Interactions and regulation (reference wiring, genes placed by orthology)
Key: -> activation, -| inhibition, => induced expression, =| repressed expression, --- binding, -+- dissociation, ..> indirect effect, -/- lost interaction, ... state change.
VPS27 --- GVI51_H03707
GVI51_I00407 --- GVI51_B02079/GVI51_I01573

Genes
GVI51_B03971 (2886689): uncharacterized protein [K09578; EC 5.2.1.8]
SNF5 (2890892): SNF5 [K11648]
GVI51_L04191 (2890778): uncharacterized protein [K15436]
GCN5 (2887572): GCN5 [K06062; EC 2.3.1.48]
GVI51_K04389 (2890002): uncharacterized protein [K15171]
GVI51_H04543 (2888499): uncharacterized protein [K15172]
GVI51_B02079 (2886527): uncharacterized protein [K14290]
GVI51_I01573 (2889105): uncharacterized protein [K14290]
GVI51_I00407 (2889320): uncharacterized protein [K07936]
VPS27 (2889348): VPS27 [K12182]
GVI51_H03707 (2888689): uncharacterized protein [K12183]
GVI51_D04191 (2887081): uncharacterized protein [K12195]
SNF7 (2887075): SNF7 [K12194]
GVI51_L10901 (2891019): uncharacterized protein [K12200]
GVI51_I06193 (2889161): uncharacterized protein [K12196]
